Staphyloxanthin biosynthesis in Flavobacterium akiainvivens

Class: Carotenoid biosynthesis. Proteins placed by automatic annotation (unreviewed entries).

Other members. Genes: AM493_08710 (A0A0M9VI74)
